Gut microbiome atlas model msp_1814: Methane metabolism
Organism: unclassified Parabacteroides (metagenomic species pangenome msp_1814)
7 reactions.
The model file names no subsystems; reactions are grouped by the subsystem or pathway that their identifiers have in BiGG, VMH, KEGG or MetaCyc, so a group may be only a fragment of its pathway.

reaction | equation | compartment | EC | gene rule | PMID
rxn00377: S-Formylglutathione hydrolase | H2O + S-Formylglutathione -> GSH + Formate + H+ | cytosol | 3.1.2.12 | - | -
rxn03644 | D-arabino-6-Phospho-hex-3-ulose <-> D-fructose-6-phosphate | cytosol | 5.-.-.- | - | -
rxn00545: ATP:D-fructose-6-phosphate 1-phosphotransferase | ATP + D-fructose-6-phosphate -> ADP + D-fructose-1,6-bisphosphate | cytosol | 2.7.1.11 | - | -
rxn00549: D-Fructose-1,6-bisphosphate 1-phosphohydrolase | H2O + D-fructose-1,6-bisphosphate -> Phosphate + H+ + D-fructose-6-phosphate | cytosol | 3.1.3.11 | - | -
rxn00786: D-Fructose-1,6-bisphosphate D-glyceraldehyde-3-phosphate-lyase | D-fructose-1,6-bisphosphate <-> Glycerone-phosphate + Glyceraldehyde3-phosphate | cytosol | 4.1.2.13 | - | -
rxn04036: (R)-2-phospho-3-sulfolactate phosphohydrolase | H2O + (2R)-Phosphosulfolactate -> Phosphate + H+ + (2R)-3-Sulfolactate | cytosol | 3.1.3.71 | - | -
rxn07189: carbon-monoxide,water:ferredoxin oxidoreductase | H2O + CO + Oxidizedferredoxin <-> CO2 + 3 H+ + Reducedferredoxin | cytosol | 1.2.7.4 | - | -